D-glycero-D-manno-heptose 7-phosphate biosynthesis in Hymenobacter swuensis DY53

Class: Carbohydrate biosynthesis. Proteins placed by automatic annotation (unreviewed entries).

Sub-pathway: D-glycero-alpha-D-manno-heptose 7-phosphate and D-glycero-beta-D-manno-heptose 7-phosphate from sedoheptulose 7-phosphate
Step 1 of 1: D-sedoheptulose-7-phosphate isomerase (EC 5.3.1.28). Genes: gmhA (Hsw_0433, W8EU49)
  2 D-sedoheptulose 7-phosphate = D-glycero-alpha-D-manno-heptose 7-phosphate + D-glycero-beta-D-manno-heptose 7-phosphate [RHEA:27489]
